nonaprenyl diphosphate biosynthesis II

Organism: Zea mays CML333
Source: MaizeGDB_E2P2_CML333 E2P2 pathway table (computationally predicted pathway/genome database)

Reactions in order:
1. geranylgeranyl diphosphate + 5 3-methylbut-3-en-1-yl diphosphate => all-trans-nonaprenyl diphosphate + 5 diphosphate (EC 2.5.1.85; RXN-11486)
   enzyme: all-trans-nonaprenyl-diphosphate synthase [geranylgeranyl-diphosphate specific], encoded by Zm00026ab300260

Genes (1): Zm00026ab300260

Identifier: PWY-6520
Synonyms: solanesyl diphosphate biosynthesis; solanesyl pyrophosphate biosynthesis
Pathway class: Polyprenyl Biosynthesis
Linked pathways: (2E,6E)-farnesyl diphosphate -> trans, trans-farnesyl diphosphate biosynthesis
Evidence in the reference record: computational

Summary (from the reference record of this pathway):
Isoprenoids are among the most diverse and widely distributed natural compounds. They include both essential products (sterols, quinones, prenylated proteins, chlorophylls) and secondary metabolites (plant terpenoids and hormones) [PMID 15024605]. In this pathway all-trans-geranyl-geranyl diphosphate and multiple units of isopentenyl diphosphate (IPP) undergo a series of polymerizations to form a polyisoprenoid chain of nine units, known as all-trans-nonaprenyl diphosphate or solanesyl diphosphate. In most organisms, the enzyme that adds the isoprenyl units to form all-trans-nonaprenyl diphosphate prefers geranyl diphosphate, as described in nonaprenyl diphosphate biosynthesis I. However, the enzymes found in Arabidopsis thaliana were shown to prefer all-trans-geranyl-geranyl diphosphate [PMID 12437513]. Additional isoprenoid units are added to a maximal length that is determined by the specific synthase. Most organisms generate polyprenyl chains of predominantly one length. Once completed, the polyprenyl chain is incorporated into other molecules, such as quinones. However, the enzyme that attaches the polyprenyl chain to the quinone precursor molecule does not have a preference towards a particular length. Thus, the length of the polyprenyl chain in the mature quinone molecule is determined by the predominant polyprenyl diphosphate synthase enzyme of the organism. Quinones with nine isoprenyl units in the side chains are very common. They are the predominant form of plastoquinones, found in green plants and cyanobacteria, and are the major quinones in some large Gram-negative and Gram-positive genera, including the Pseudomonads and the Streptococci. Nine-isoprenyl quinones are also found in many animals, including the rat. Arabidopsis thaliana col possesses two alleles of solanesyl diphosphate synthases - SPS2 supplies the precursor of the plastoquinone side-chain, while SPS1 contributes to the biosynthesis of the ubiquinone side-chain [PMID 15784989]. A third view of the pathway (PWY-5805-ARA) shows FPP as the starting compound and explicitly depicts the intermediate compounds.
